7-cyano-7-deazaguanine biosynthesis in Streptomyces nigrescens

Class: Purine metabolism. Proteins placed by automatic annotation (unreviewed entries).

Member: 6-carboxytetrahydropterin synthase (EC 4.1.2.50). Genes: Sliba_69940 (A0A640TWE0)
  7,8-dihydroneopterin 3'-triphosphate + H2O = 6-carboxy-5,6,7,8-tetrahydropterin + triphosphate + acetaldehyde + 2 H(+) [RHEA:27966]
